366616.6 (emmamglass/ProbioticsAndWomensHealth): Valine, leucine and isoleucine degradation
Organism: Haematobacter missouriensis
22 reactions and 45 genes.
The model file names no subsystems; reactions are grouped by the subsystem or pathway that their identifiers have in BiGG, VMH, KEGG or MetaCyc, so a group may be only a fragment of its pathway.
The model names genes by KEGG entries, such as gbi:PG2T_12580. These are probably homologs, not this organism's own genes.

reaction | equation | compartment | EC | gene rule | PMID
rxn27956_c: Isovaleryl-Coa Dehydrogenase | Isovaleryl-CoA + FAD <=> Dimethylacryloyl-CoA + FADH2 | cytosol | 1.3.8.4, 1.3.99.10, 1.3.99.3 | gbi:PG2T_12580 or pbm:CL52_00325 or hml:HmaOT1_15220 or hml:HmaOT1_06195 or hml:HmaOT1_16105 or err:DVR09_14010 or hml:HmaOT1_11745 or rpt:Rpal_0885 or bja:blr7270 or roa:Pd630_LPD07174 or rhm:B5V46_16990 or hml:HmaOT1_14840 or fre:Franean1_4497 or daa:AKL17_3p0168 | -
rxn27997_c: Beta-Methylcrotonyl-Coa Carboxylase | ATP + H2CO3 + Dimethylacryloyl-CoA => ADP + Phosphate + 3-Methylglutaconyl-CoA + H+ | cytosol | 6.4.1.4 | hml:HmaOT1_06215 or hml:HmaOT1_06200 | -
rxn32471_c: Methylglutaconyl-Coa Hydratase | HMG-CoA <=> H2O + 3-Methylglutaconyl-CoA | cytosol | 4.2.1.18 | hml:HmaOT1_06230 or actw:F7P10_12940 | -
rxn35541_c: Enoyl-Coa Hydratase, 3-Hydroxyisovaleryl-Coa Forming | H2O + Dimethylacryloyl-CoA <=> 3-Hydroxyisovaleryl-CoA | cytosol | 4.2.1.17 | dex:HWD60_13890 or hml:HmaOT1_06845 or hml:HmaOT1_05840 or hml:HmaOT1_03430 | -
rxn35544_c: 3-Hydroxy-2-methylpropanoate:NAD+ oxidoreductase | (2R)-3-hydroxy-2-methylpropanoate + NAD <=> (2S)-2-methyl-3-oxopropanoate + NADH + H+ | cytosol | 1.1.1.31, 1.1.1.35 | hml:HmaOT1_05590 or hml:HmaOT1_06840 or nen:NCHU2750_39990 or rhj:HZY79_16025 or hml:HmaOT1_05840 or pmut:DPM13_17585 or hml:HmaOT1_03430 | -
rxn35548_c: Methylmalonate-Semialdehyde Dehydrogenase (Acylating) | NAD + CoA + (2S)-2-methyl-3-oxopropanoate <=> NADH + CO2 + Propionyl-CoA | cytosol | 1.2.1.27 | hml:HmaOT1_06860 | -
rxn20619_c: Propionyl-Coa Carboxylase | ATP + Propionyl-CoA + H2CO3 => D-methylmalonyl-CoA + ADP + Phosphate + H+ | cytosol | 6.4.1.3 | hml:HmaOT1_05450 or hml:HmaOT1_05465 or hml:HmaOT1_15180 | -
rxn01996_c: Methylmalonyl-Coa Epimerase | L-methylmalonyl-CoA <=> D-methylmalonyl-CoA | cytosol | 5.1.99.1 | hml:HmaOT1_03800 | -
rxn33120_c: Acetyl-Coa C-Acyltransferase | 2-Methylacetoacetyl-CoA + CoA <=> Acetyl-CoA + Propionyl-CoA | cytosol | 2.3.1.16, 2.3.1.9 | hml:HmaOT1_05365 | -
rxn02949_c: (S)-3-Hydroxyisobutyryl-CoA hydro-lyase | Methacrylyl-CoA + H2O <=> (S)-3-Hydroxyisobutyryl-CoA | cytosol | 4.2.1.17 | dex:HWD60_13890 or hml:HmaOT1_06845 or hml:HmaOT1_05840 or hml:HmaOT1_03430 | -
rxn37861_c: Unsaturated Acyl-Coa Hydratase | 2-methyl-3-hydroxy-butyryl-CoA <=> Tiglyl-CoA + H2O | cytosol | 4.2.1.17 | dex:HWD60_13890 or hml:HmaOT1_06845 or hml:HmaOT1_05840 or hml:HmaOT1_03430 | -
rxn32720_c: (S)-Methylmalonate semialdehyde:NAD+ oxidoreductase | 3-Oxo-2-methylpropanoate + H2O + NAD <=> Methylmalonate + NADH + 2 H+ | cytosol | 1.2.1.3 | sld:T261_0279 or hml:HmaOT1_09300 or hml:HmaOT1_07435 or bxe:Bxe_A0172 | -
rxn38055_c: Valine Transaminase | L-Valine + 2-Oxoglutarate <=> L-Glutamate + 3-Methyl-2-oxobutanoate | cytosol | 2.6.1.42, 2.6.1.6 | hml:HmaOT1_12310 or hml:HmaOT1_05295 | -
rxn38053_c: Isoleucine Transaminase | L-Isoleucine + 2-Oxoglutarate <=> L-Glutamate + 3MOP | cytosol | 2.6.1.42 | hml:HmaOT1_12310 or hml:HmaOT1_05295 | -
rxn38054_c: BRANCHED-CHAINAMINOTRANSFERLEU-RXN | L-Leucine + 2-Oxoglutarate <=> L-Glutamate + 4MOP | cytosol | 2.6.1.42, 2.6.1.6, 2.6.1.67 | hml:HmaOT1_12310 or hml:HmaOT1_05295 | -
rxn35554_c: 3-methyl-2-oxobutanoate dehydrogenase, 4-Methyl-2-oxopentanoate transforming | 4MOP + TPP + H+ <=> 3-Methyl-1-hydroxybutyl-TPP + CO2 | cytosol | 1.2.4.4 | hml:HmaOT1_02895 or hml:HmaOT1_02900 or phm:PSMK_10410 | -
rxn35553_c: 3-methyl-2-oxobutanoate dehydrogenase, 3-Methyl-2-oxopentanoate transforming | TPP + H+ + 3MOP <=> 2-Methyl-1-hydroxybutyl-TPP + CO2 | cytosol | 1.2.4.4 | hml:HmaOT1_02895 or hml:HmaOT1_02900 or phm:PSMK_10410 | -
rxn35549_c: 3-methyl-2-oxobutanoate dehydrogenase | TPP + H+ + 3-Methyl-2-oxobutanoate <=> CO2 + 2-Methyl-1-hydroxypropyl-TPP | cytosol | 1.2.4.4 | hml:HmaOT1_02895 or hml:HmaOT1_02900 or phm:PSMK_10410 | -
rxn35551_c: 3-methyl-2-oxobutanoate dehydrogenase, 2-Methyl-1-hydroxypropyl-ThPP transforming | 2-Methyl-1-hydroxypropyl-TPP + Lipoamide <=> TPP + S-(2-Methylpropionyl)-dihydrolipoamide | cytosol | 1.2.4.4 | hml:HmaOT1_02895 or hml:HmaOT1_02900 or phm:PSMK_10410 | -
rxn35538_c: Dihydrolipoyllysine-Residue (2-Methylpropanoyl)Transferase, Isobutyryl-Coa Forming | CoA + S-(2-Methylpropionyl)-dihydrolipoamide <=> Isobutyryl-CoA + Dihydrolipoamide | cytosol | 2.3.1.168 | hml:HmaOT1_02905 | -
rxn20202_c: (R)-Methylmalonyl-Coa Coa-Carbonylmutase | L-methylmalonyl-CoA <=> Succinyl-CoA | cytosol | 5.4.99.2 | hml:HmaOT1_05475 | -
rxn35545_c: (2S,3S)-3-hydroxy-2-methylbutanoyl-CoA:NAD+ oxidoreductase | NAD + 2-methyl-3-hydroxy-butyryl-CoA <=> NADH + H+ + 2-Methylacetoacetyl-CoA | cytosol | 1.1.1.178, 1.1.1.35 | hml:HmaOT1_05840 or sure:SporoP32a_04750 or hml:HmaOT1_03430 | -